Organism: Digitaria exilis
Source: MapMan bin assignment (PLAZA 5.0)

Genes assigned to this bin (14):
Dexi9B01G0000240, Dexi7B01G0006920, Dexi4A01G0020430, Dexi1A01G0005370, Dexi4B01G0019850, Dexi7A01G0016020, Dexi7A01G0005380, Dexi7B01G0023220, Dexi7A01G0022500, Dexi1B01G0005100, Dexi9A01G0000200, Dexi7A01G0006020, Dexi1B01G0030600, Dexi1A01G0031640

MapMan bin: Protein homeostasis > ubiquitin-proteasome system > ubiquitin-fold protein deconjugation > ubiquitin deconjugation > OTU deubiquitinase activities > deubiquitinase (OTU6-12)
Identifier: 19.2.3.1.2.5
Parent bin: Protein homeostasis > ubiquitin-proteasome system > ubiquitin-fold protein deconjugation > ubiquitin deconjugation > OTU deubiquitinase activities
